EMBL GEMs Anaerocolumna aminovalerica DSM 1283: Murein Recycling
Organism: Anaerocolumna aminovalerica DSM 1283
24 reactions and 13 genes.
The model file names no subsystems; reactions are grouped by the subsystem or pathway that their identifiers have in BiGG, VMH, KEGG or MetaCyc, so a group may be only a fragment of its pathway.

1. Murein D,D-endopeptidase (murein4px4p) (periplasm) (MDDEP1pp)
   H2O + Two disacharide linked murein units, tetrapeptide corsslinked tetrapeptide (A2pm->D-ala) (middle of chain) => Two linked disacharide tetrapeptide murein units (uncrosslinked, middle of chain)  (periplasm)

2. Murein lytic transglycosylase (murein4p4p) (periplasm) (MLTGY1pp)
   Two linked disacharide tetrapeptide murein units (uncrosslinked, middle of chain) => 2 N-Acetyl-D-glucosamine(anhydrous)N-Acetylmuramyl-tetrapeptide  (periplasm)

3. N-Acetyl-D-glucosamine(anhydrous)N-Acetylmuramyl-tetrapeptide amidase (periplasm) (AGM4PApp)
   N-Acetyl-D-glucosamine(anhydrous)N-Acetylmuramyl-tetrapeptide + H2O => L-alanine-D-glutamate-meso-2,6-diaminoheptanedioate-D-alanine + N-Acetyl-D-glucosamine(anhydrous)N-Acetylmuramic acid  (periplasm)
   Genes: WP_091687409.1

4. Tetrapeptide (LalaDgluMdapDala) transport via ABC system (periplasm) (4PEPTabcpp)
   ATP [cytosol] + H2O [cytosol] + L-alanine-D-glutamate-meso-2,6-diaminoheptanedioate-D-alanine [periplasm] => L-alanine-D-glutamate-meso-2,6-diaminoheptanedioate-D-alanine [cytosol] + ADP [cytosol] + H+ [cytosol] + Phosphate [cytosol]
   Genes: WP_091687083.1 and WP_091687084.1 and WP_091688957.1 and WP_091688959.1 and WP_091688961.1

5. Tetrapeptide L,D-carboxypeptidase (4PCP)
   L-alanine-D-glutamate-meso-2,6-diaminoheptanedioate-D-alanine + H2O => L-alanine-D-glutamate-meso-2,6-diaminoheptanedioate + D-Alanine  (cytosol)
   Genes: WP_091689164.1

6. L-alanyl-gamma-D-glutamyl-meso-diaminopimelate hydrolase (LADGMDH)
   L-alanine-D-glutamate-meso-2,6-diaminoheptanedioate + H2O => Meso-2,6-Diaminoheptanedioate + L-alanine-D-glutamate  (cytosol)

7. L-alanyl-gamma-glutamate epimerase (ALAGLUE), EC 5.1.1.20
   L-alanine-D-glutamate <=> L-alanine-L-glutamate  (cytosol)

8. L-alanyl-gamma-L-glutamate peptidase (LALGP), EC 3.4.13.18
   L-alanine-L-glutamate + H2O => L-Alanine + L-Glutamate  (cytosol)
   Genes: WP_091687434.1

9. UDP-N-acetylmuramate:L-alanyl-gamma-D-glutamyl-meso-diaminopimelate ligase (UM3PL)
   L-alanine-D-glutamate-meso-2,6-diaminoheptanedioate + ATP + UDP-N-acetylmuramate => ADP + H+ + Phosphate + UDP-N-acetylmuramoyl-L-alanyl-D-gamma-glutamyl-meso-2,6-diaminopimelate  (cytosol)

10. GlcNAc-anhMurNAc tetrapeptide transport in via proton symport (periplasm) (AGM4Pt2pp)
   N-Acetyl-D-glucosamine(anhydrous)N-Acetylmuramyl-tetrapeptide [periplasm] + H+ [periplasm] => N-Acetyl-D-glucosamine(anhydrous)N-Acetylmuramyl-tetrapeptide [cytosol] + H+ [cytosol]

11. N-Acetyl-D-glucosamine(anhydrous)N-Acetylmuramyl-tetrapeptide amidase (AGM4PA)
   N-Acetyl-D-glucosamine(anhydrous)N-Acetylmuramyl-tetrapeptide + H2O => L-alanine-D-glutamate-meso-2,6-diaminoheptanedioate-D-alanine + N-Acetyl-D-glucosamine(anhydrous)N-Acetylmuramic acid  (cytosol)
   Genes: WP_091687409.1

12. N-Acetyl-D-glucosamine(anhydrous)N-Acetylmuramyl beta -1,4-N-acetylglucosaminidase (AGMH)
   N-Acetyl-D-glucosamine(anhydrous)N-Acetylmuramic acid + H2O => N-Acetyl-D-glucosamine + 1,6-anhydrous-N-Acetylmuramate  (cytosol)
   Genes: WP_091684686.1

13. N-acetylglucosamine kinase (ACGAMK), EC 2.7.1.59
   N-Acetyl-D-glucosamine + ATP => N-Acetyl-D-glucosamine 6-phosphate + ADP + H+  (cytosol)

14. 1,6-anhydrous-N-Acetylmuramate kinase (ANHMK)
   1,6-anhydrous-N-Acetylmuramate + ATP + H2O => N-acetylmuramate 6-phosphate + ADP + H+  (cytosol)
   Genes: WP_091686069.1

15. N-Acetyl-D-glucosamine(anhydrous)N-Acetylmuramyl-tetrapeptide L,D-carboxypeptidase (AGM4PCP)
   N-Acetyl-D-glucosamine(anhydrous)N-Acetylmuramyl-tetrapeptide + H2O => D-Alanine + N-Acetyl-D-glucosamine(anhydrous)N-Acetylmuramyl-tripeptide  (cytosol)
   Genes: WP_091689164.1

16. N-Acetyl-D-glucosamine(anhydrous)N-Acetylmuramyl-tripeptide amidase (AGM3PA)
   N-Acetyl-D-glucosamine(anhydrous)N-Acetylmuramyl-tripeptide + H2O => L-alanine-D-glutamate-meso-2,6-diaminoheptanedioate + N-Acetyl-D-glucosamine(anhydrous)N-Acetylmuramic acid  (cytosol)
   Genes: WP_091687409.1

17. N-Acetyl-D-glucosamine(anhydrous)N-Acetylmuramyl-tripeptide beta -1,4-N-acetylglucosaminidase (AGM3PH)
   N-Acetyl-D-glucosamine(anhydrous)N-Acetylmuramyl-tripeptide + H2O => N-Acetyl-D-glucosamine + 1,6-anhydrous-N-Acetylmuramyl-tripeptide  (cytosol)
   Genes: WP_091684686.1

18. Anhydrous-N-Acetylmuramyl-tripeptide amidase (AM3PA)
   1,6-anhydrous-N-Acetylmuramyl-tripeptide + H2O => L-alanine-D-glutamate-meso-2,6-diaminoheptanedioate + 1,6-anhydrous-N-Acetylmuramate  (cytosol)
   Genes: WP_091687409.1

19. N-Acetyl-D-glucosamine(anhydrous)N-Acetylmuramyl-tetrapeptide beta -1,4-N-acetylglucosaminidase (AGM4PH)
   N-Acetyl-D-glucosamine(anhydrous)N-Acetylmuramyl-tetrapeptide + H2O => N-Acetyl-D-glucosamine + 1,6-anhydrous-N-Acetylmuramyl-tetrapeptide  (cytosol)
   Genes: WP_091684686.1

20. Anhydrous-N-Acetylmuramyl-tetrapeptide amidase (AM4PA)
   1,6-anhydrous-N-Acetylmuramyl-tetrapeptide + H2O => L-alanine-D-glutamate-meso-2,6-diaminoheptanedioate-D-alanine + 1,6-anhydrous-N-Acetylmuramate  (cytosol)
   Genes: WP_091687409.1

21. Anhydrous-N-Acetylmuramyl-tetrapeptide L,D-carboxypeptidase (AM4PCP)
   1,6-anhydrous-N-Acetylmuramyl-tetrapeptide + H2O => D-Alanine + 1,6-anhydrous-N-Acetylmuramyl-tripeptide  (cytosol)
   Genes: WP_091689164.1

22. Murein L,D-endopeptidase (murein5px3p) (periplasm) (MLDEP2pp)
   H2O + Two disacharide linked murein units, pentapeptide corsslinked tripeptide (A2pm->A2pm) (middle of chain) => Two linked disacharide pentapeptide and tripeptide murein units (uncrosslinked, middle of chain)  (periplasm)
   Genes: WP_091685075.1 or WP_091687150.1 or WP_091687814.1

23. Murein lytic transglycosylase (murein4p3p) (periplasm) (MLTGY2pp)
   Two linked disacharide tetrapeptide and tripeptide murein units (uncrosslinked, middle of chain) => N-Acetyl-D-glucosamine(anhydrous)N-Acetylmuramyl-tripeptide + N-Acetyl-D-glucosamine(anhydrous)N-Acetylmuramyl-tetrapeptide  (periplasm)

24. GlcNAc-anhMurNAc tripeptide transport in via proton symport (periplasm) (AGM3Pt2pp)
   N-Acetyl-D-glucosamine(anhydrous)N-Acetylmuramyl-tripeptide [periplasm] + H+ [periplasm] => N-Acetyl-D-glucosamine(anhydrous)N-Acetylmuramyl-tripeptide [cytosol] + H+ [cytosol]